Organism: Candidatus Protofrankia datiscae Dg1, genome GCF_000177615.2 (Actinomycetota); 7 of 11 orthologous groups of one pathway present.

- ThiC, 4-amino-2-methyl-5-hydroxymethylpyrimidine (HMP) synthase ThiC (COG0422; EC 4.1.99.17): FSYMDG_RS06460 (WP_050803364.1, 575 aa)
- ThiD, Hydroxymethylpyrimidine/phosphomethylpyrimidine kinase (COG0351; EC 2.7.1.49;EC 2.7.4.7): FSYMDG_RS18210 (WP_050803821.1, 287 aa)
- ThiS, Sulfur carrier protein ThiS (COG2104): FSYMDG_RS07010 (WP_013872871.1, 68 aa)
- ThiE, Thiamine monophosphate synthase (COG0352; EC 2.5.1.3): FSYMDG_RS15485 (WP_013874343.1, 251 aa)
- ThiG, Thiazole synthase ThiGH, ThiG subunit (COG2022; EC 2.8.1.10): FSYMDG_RS07005 (WP_013872870.1, 257 aa)
- ThiH, 2-iminoacetate synthase ThiH (COG1060; EC 4.1.99.19): FSYMDG_RS05280 (WP_013872562.1, 974 aa), FSYMDG_RS19780 (WP_043604065.1, 396 aa), FSYMDG_RS19835 (WP_013875174.1, 407 aa)
- ThiL, Thiamine monophosphate kinase (COG0611; EC 2.7.4.16): FSYMDG_RS18215 (WP_131774085.1, 326 aa)
Not found in this genome: ThiI (COG0301), ThiM (COG2145), ThiN (COG1564), ThiR (COG1992)

Pathway or system: Thiamine biosynthesis.
